L-isoleucine biosynthesis in Rhodovulum marinum

Class: Amino-acid biosynthesis. Proteins placed by automatic annotation (unreviewed entries).

Sub-pathway: 2-oxobutanoate from L-threonine
Step 1 of 1: threonine ammonia-lyase (EC 4.3.1.19). Genes: ilvA (EV662_108145, A0A4R2PW49)
  L-threonine = 2-oxobutanoate + NH4(+) [RHEA:22108]

Sub-pathway: 2-oxobutanoate from pyruvate
Step 1 of 3: (R)-citramalate synthase (EC 2.3.3.21). Genes: EV662_10638 (A0A4R2Q2G4)
  pyruvate + acetyl-CoA + H2O = (3R)-citramalate + CoA + H(+) [RHEA:19045]

Sub-pathway: L-isoleucine from 2-oxobutanoate
Step 1 of 4: acetolactate synthase (EC 2.2.1.6). Genes: EV662_103156 (A0A4R2Q191), EV662_103154 (A0A4R2Q3G5)
  2 pyruvate + H(+) = (2S)-2-acetolactate + CO2 [RHEA:25249]
Step 2 of 4: ketol-acid reductoisomerase (NADP(+)) (EC 1.1.1.86); ketol-acid reductoisomerase [NAD(P)(+)] (EC 1.1.1.383). Genes: ilvC (EV662_102403, A0A4R2Q3Q5)
  (2R)-2,3-dihydroxy-3-methylbutanoate + NADP(+) = (2S)-2-acetolactate + NADPH + H(+) [RHEA:22068]
  (2R,3R)-2,3-dihydroxy-3-methylpentanoate + NADP(+) = (S)-2-ethyl-2-hydroxy-3-oxobutanoate + NADPH + H(+) [RHEA:13493]
Step 3 of 4: dihydroxy-acid dehydratase (EC 4.2.1.9). Genes: ilvD (EV662_107222, A0A4R2Q1Y6)
  (2R,3R)-2,3-dihydroxy-3-methylpentanoate = (S)-3-methyl-2-oxopentanoate + H2O [RHEA:27694]
  (2R)-2,3-dihydroxy-3-methylbutanoate = 3-methyl-2-oxobutanoate + H2O [RHEA:24809]
Step 4 of 4: branched-chain-amino-acid transaminase (EC 2.6.1.42). Genes: ilvE (EV662_10877, A0A4R2PVR6)
  L-leucine + 2-oxoglutarate = 4-methyl-2-oxopentanoate + L-glutamate [RHEA:18321]
  L-isoleucine + 2-oxoglutarate = (S)-3-methyl-2-oxopentanoate + L-glutamate [RHEA:24801]
  L-valine + 2-oxoglutarate = 3-methyl-2-oxobutanoate + L-glutamate [RHEA:24813]
